Pathway: Porphyrin metabolism - Natronocytophaga cellulosiphila ABcell3
KEGG pathway ncel00860
Organism: Natronocytophaga cellulosiphila ABcell3
Genes are placed on KEGG's reference pathway by orthology. The organism may not use every step.
Only part of this genome's gene assignments is listed here.
Class: Metabolism > Metabolism of cofactors and vitamins

Porphyrins are a group of chemical compounds with the backbone ring structure consisting of four linked pyrrole units. Metal complexes of porphyrins, as well as those of corrinoids with the one-carbon shorter ring structure, play important biological roles. They include iron-containing heme, magnesium-containing chlorophyll, nickel-containing coenzyme F430 and cobalt-containing cobamide (such as vitamin B12 coenzyme) as shown in this map.

## Reactions
* L-Glutamyl-tRNA(Glu) => (S)-4-Amino-5-oxopentanoate. L-Glutamyl-tRNA(Glu) + NADPH + H+ <=> (S)-4-Amino-5-oxopentanoate + tRNA(Glu) + NADP+ (R04109, EC 1.2.1.70). Catalysed by glutamyl-tRNA reductase: hemA (RCC89_00525).
